# Homologous recombination - Exiguobacterium aurantiacum
KEGG pathway eaur03440
Organism: Exiguobacterium aurantiacum (Prokaryotes > Bacteria > Bacilli > Exiguobacterium)
Projected from a reference pathway through KEGG orthologs, so not all of it need apply to this organism.
Class: Genetic Information Processing > Replication and repair

Homologous recombination (HR) is essential for the accurate repair of DNA double-strand breaks (DSBs), potentially lethal lesions. HR takes place in the late S-G2 phase of the cell cycle and involves the generation of a single-stranded region of DNA, followed by strand invasion, formation of a Holliday junction, DNA synthesis using the intact strand as a template, branch migration and resolution. It is investigated that RecA/Rad51 family proteins play a central role. The breast cancer susceptibility protein Brca2 and the RecQ helicase BLM (Bloom syndrome mutated) are tumor suppressors that maintain genome integrity, at least in part, through HR.

Genes:
- recJ (NMQ00_10610): single-stranded-DNA-specific exonuclease RecJ [K07462; EC 3.1.-.-]
- ssb (NMQ00_15715): single-stranded DNA-binding protein [K03111]
- recF (NMQ00_00020): DNA replication/repair protein RecF [K03629]
- recO (NMQ00_06180): DNA repair protein RecO [K03584]
- recR (NMQ00_00150): recombination mediator RecR [K06187]
- recA (NMQ00_07020): recombinase RecA [K03553]
- polA (NMQ00_05855): DNA polymerase I [K02335; EC 2.7.7.7]
- ruvA (NMQ00_10665): Holliday junction branch migration protein RuvA [K03550]
- ruvB (NMQ00_10660): Holliday junction branch migration DNA helicase RuvB [K03551; EC 5.6.2.4]
- recG (NMQ00_09665): ATP-dependent DNA helicase RecG [K03655; EC 5.6.2.4]
- NMQ00_10490: ATP-dependent RecD-like DNA helicase [K03581; EC 3.1.11.5]
- NMQ00_05795: DNA polymerase III subunit alpha [K02337; EC 2.7.7.7]
- NMQ00_09315: PolC-type DNA polymerase III [K03763; EC 2.7.7.7]
- dnaN (NMQ00_00010): DNA polymerase III subunit beta [K02338; EC 2.7.7.7]
- dnaX (NMQ00_00140): DNA polymerase III subunit gamma/tau [K02343; EC 2.7.7.7]
- holA (NMQ00_06020): DNA polymerase III subunit delta [K02340; EC 2.7.7.7]
- NMQ00_00265: DNA polymerase III subunit delta' [K02341; EC 2.7.7.7]
- NMQ00_07400: 3'-5' exonuclease [K02342; EC 2.7.7.7]
- priA (NMQ00_09740): primosomal protein N' [K04066; EC 5.6.2.4]
